Amino sugar and nucleotide sugar metabolism - Actibacterium sp. EMB200-NS6
KEGG pathway con00520
Organism: Actibacterium sp. EMB200-NS6 (Prokaryotes > Bacteria > Alphaproteobacteria > Actibacterium)
Genes are placed on KEGG's reference pathway by orthology. The organism may not use every step.
Class: Metabolism > Carbohydrate metabolism

## UDP-MurNAc biosynthesis, Fru-6P => UDP-MurNAc (module M00995, complete in this genome)
Step 1: D-Fructose 6-phosphate => D-Glucosamine 6-phosphate. L-Glutamine + D-Fructose 6-phosphate <=> L-Glutamate + D-Glucosamine 6-phosphate (R00768, EC 2.6.1.16). Catalysed by glutamine---fructose-6-phosphate transaminase (isomerizing): TQ29_06275.
Step 2: D-Glucosamine 6-phosphate <=> alpha-D-Glucosamine 1-phosphate. alpha-D-Glucosamine 1-phosphate <=> D-Glucosamine 6-phosphate (R02060, EC 5.4.2.10). Catalysed by phosphoglucosamine mutase: TQ29_11825.
Step 3: alpha-D-Glucosamine 1-phosphate => N-Acetyl-alpha-D-glucosamine 1-phosphate. Acetyl-CoA + alpha-D-Glucosamine 1-phosphate <=> CoA + N-Acetyl-alpha-D-glucosamine 1-phosphate (R05332, EC 2.3.1.157). Catalysed by bifunctional UDP-N-acetylglucosamine pyrophosphorylase / glucosamine-1-phosphate N-acetyltransferase: glmU (TQ29_06280).
Step 4: N-Acetyl-alpha-D-glucosamine 1-phosphate => UDP-N-acetyl-alpha-D-glucosamine. UTP + N-Acetyl-alpha-D-glucosamine 1-phosphate <=> Diphosphate + UDP-N-acetyl-alpha-D-glucosamine (R00416, EC 2.7.7.23). Catalysed by bifunctional UDP-N-acetylglucosamine pyrophosphorylase / glucosamine-1-phosphate N-acetyltransferase: glmU.
Step 5: UDP-N-acetyl-alpha-D-glucosamine => UDP-N-acetyl-3-(1-carboxyvinyl)-D-glucosamine. Phosphoenolpyruvate + UDP-N-acetyl-alpha-D-glucosamine <=> UDP-N-acetyl-3-(1-carboxyvinyl)-D-glucosamine + Orthophosphate (R00660, EC 2.5.1.7). Catalysed by UDP-N-acetylglucosamine 1-carboxyvinyltransferase: TQ29_14400.
Step 6: UDP-N-acetyl-3-(1-carboxyvinyl)-D-glucosamine => UDP-N-acetylmuramate. UDP-N-acetylmuramate + NAD+ <=> UDP-N-acetyl-3-(1-carboxyvinyl)-D-glucosamine + NADH + H+ (R03191, EC 1.3.1.98). Catalysed by UDP-N-acetylmuramate dehydrogenase: TQ29_06035. Alternatively: UDP-N-acetylmuramate + NADP+ <=> UDP-N-acetyl-3-(1-carboxyvinyl)-D-glucosamine + NADPH + H+ (R03192, EC 1.3.1.98). Catalysed by UDP-N-acetylmuramate dehydrogenase: TQ29_06035.

## UDP-Glc biosynthesis, Glc => UDP-Glc (module M00549, complete in this genome)
Step 1: alpha-D-Glucose => alpha-D-Glucose 6-phosphate. ATP + alpha-D-Glucose <=> ADP + alpha-D-Glucose 6-phosphate (R01786, EC 2.7.1.2). Catalysed by glucokinase: TQ29_07615.
Step 2: alpha-D-Glucose 6-phosphate <=> D-Glucose 1-phosphate. D-Glucose 1-phosphate <=> alpha-D-Glucose 6-phosphate (R00959, EC 5.4.2.2). Catalysed by phosphoglucomutase: TQ29_12860.
Step 3: D-Glucose 1-phosphate <=> UDP-glucose. UTP + D-Glucose 1-phosphate <=> Diphosphate + UDP-glucose (R00289, EC 2.7.7.9). Catalysed by UTP--glucose-1-phosphate uridylyltransferase: TQ29_00470.

## GDP-Man biosynthesis, Fru-6P => GDP-Man (module M01000, complete in this genome)
Step 1: D-Fructose 6-phosphate <=> D-Mannose 6-phosphate. D-Mannose 6-phosphate <=> D-Fructose 6-phosphate (R00772, EC 5.3.1.8). Catalysed by mannose-1-phosphate guanylyltransferase / mannose-6-phosphate isomerase: cpsB (TQ29_04185).
Step 2: D-Mannose 6-phosphate <=> D-Mannose 1-phosphate (R01818, EC 5.4.2.8). Catalysed by phosphomannomutase: TQ29_04180.
Step 3: D-Mannose 1-phosphate <=> GDP-mannose. GTP + D-Mannose 1-phosphate <=> Diphosphate + GDP-mannose (R00885, EC 2.7.7.13). Catalysed by mannose-1-phosphate guanylyltransferase / mannose-6-phosphate isomerase: cpsB.

## UDP-GlcA/GalA biosynthesis, UDP-Glc => UDP-GlcA => UDP-GalA (module M00999, complete in this genome)
Step 1: UDP-glucose => UDP-glucuronate. UDP-glucose + H2O + 2 NAD+ <=> UDP-glucuronate + 2 NADH + 2 H+ (R00286, EC 1.1.1.22). Catalysed by UDPglucose 6-dehydrogenase: TQ29_00810.
Step 2: UDP-glucuronate <=> UDP-D-galacturonate (R01385, EC 5.1.3.6). Catalysed by UDP-glucuronate 4-epimerase: TQ29_04190.

## UDP-Galf biosynthesis, UDP-Glc => UDP-Galf (module M01004, complete in this genome)
Step 1: UDP-glucose <=> UDP-alpha-D-galactose (R00291, EC 5.1.3.2). Catalysed by UDP-glucose 4-epimerase: TQ29_11555, TQ29_00475, TQ29_08380, TQ29_09885.
Step 2: UDP-alpha-D-galactose <=> UDP-alpha-D-galactofuranose (R00505, EC 5.4.99.9). Catalysed by UDP-galactopyranose mutase: TQ29_17395.

## UDP-MurNAc biosynthesis, anhMurNAc => UDP-MurNAc (module M00996, partly present)
Step 1: 1,6-Anhydro-N-acetyl-beta-muramate => N-Acetylmuramic acid 6-phosphate. ATP + 1,6-Anhydro-N-acetyl-beta-muramate + H2O <=> ADP + N-Acetylmuramic acid 6-phosphate (R12755, EC 2.7.1.170). Catalysed by anhydro-N-acetylmuramic acid kinase: TQ29_08255.
Step 2: N-Acetylmuramic acid 6-phosphate => N-Acetylmuramate. Reaction R11785. No gene is listed for this step.
Step 3: N-Acetylmuramate => N-Acetylmuramic acid alpha-1-phosphate. N-Acetylmuramate + ATP <=> N-Acetylmuramic acid alpha-1-phosphate + ADP (R11024, EC 2.7.1.221). Catalysed by N-acetylmuramate 1-kinase: TQ29_00090.
Step 4: N-Acetylmuramic acid alpha-1-phosphate => UDP-N-acetylmuramate. N-Acetylmuramic acid alpha-1-phosphate + UTP <=> UDP-N-acetylmuramate + Diphosphate (R11025, EC 2.7.7.99). Catalysed by N-acetyl-alpha-D-muramate 1-phosphate uridylyltransferase: TQ29_00095.

## Further reactions
* UDP-glucuronate => UDP-D-xylose. UDP-glucuronate <=> UDP-D-xylose + CO2 (R01384, EC 4.1.1.35). Catalysed by UDP-glucuronate decarboxylase: TQ29_02285.
* N-Acetyl-D-glucosamine => N-Acetyl-alpha-D-glucosamine 1-phosphate. N-Acetyl-D-glucosamine + ATP <=> N-Acetyl-alpha-D-glucosamine 1-phosphate + ADP (R08968, EC 2.7.1.162, 2.7.1.-). Catalysed by N-acetylmuramate 1-kinase: TQ29_00090.
* Chitobiose => N-Acetyl-D-glucosamine. Chitobiose + H2O <=> 2 N-Acetyl-D-glucosamine (R00022, EC 3.2.1.52). Catalysed by beta-N-acetylhexosaminidase: TQ29_07645.
* alpha-D-Glucose 6-phosphate <=> beta-D-Fructose 6-phosphate (R02740, EC 5.3.1.9). Catalysed by glucose-6-phosphate isomerase: TQ29_07805.
* alpha-D-Glucose 6-phosphate <=> D-Fructose 6-phosphate (R13199, EC 5.3.1.9). Catalysed by glucose-6-phosphate isomerase: TQ29_07805.
* D-Glucose 1-phosphate <=> CDP-glucose. CTP + D-Glucose 1-phosphate <=> Diphosphate + CDP-glucose (R00956, EC 2.7.7.33). Catalysed by glucose-1-phosphate cytidylyltransferase: TQ29_09870.
* UDP-glucose => UDP-6-sulfoquinovose. UDP-glucose + Sulfite <=> UDP-6-sulfoquinovose + H2O (R05775, EC 3.13.1.1). Catalysed by UDP-sulfoquinovose synthase: TQ29_08390.
* UDP-L-arabinose <=> UDP-L-arabinofuranose (R09009, EC 5.4.99.9). Catalysed by UDP-galactopyranose mutase: TQ29_17395.
* D-Mannose => D-Mannose 6-phosphate. Protein N(pi)-phospho-L-histidine + D-Mannose <=> Protein histidine + D-Mannose 6-phosphate (R02630, EC 2.7.1.191). Catalysed by mannose PTS system EIIA component: TQ29_01780.
* GDP-mannose => GDP-D-mannuronate. GDP-mannose + H2O + 2 NAD+ <=> GDP-D-mannuronate + 2 NADH + 2 H+ (R00880, EC 1.1.1.132). Catalysed by GDP-mannose 6-dehydrogenase: TQ29_00725.
* D-Fructose => D-Fructose 6-phosphate. ATP + D-Fructose <=> ADP + D-Fructose 6-phosphate (R00760, EC 2.7.1.4). Catalysed by fructokinase: TQ29_04605.

## Other genes on the map
* TQ29_05125: UDP-N-acetyl-D-glucosamine dehydrogenase [K13015; EC 1.1.1.136]
* TQ29_02260: NAD-dependent dehydratase [K12454; EC 5.1.3.10]

## Compounds on the reference map, across all species
UDP-glucose; D-Glucose; UDP-N-acetyl-alpha-D-glucosamine; UDP-alpha-D-galactose; D-Fructose 6-phosphate; D-Fructose; GDP-mannose; D-Glucose 1-phosphate; CMP-N-acetylneuraminate; N-Acetyl-D-glucosamine; D-Mannose; UDP-glucuronate; D-Xylose; UDP-D-xylose; D-Glucuronate; UDP-N-acetyl-D-galactosamine; D-Arabinose; L-Arabinose; alpha-D-Glucose; N-Acetylneuraminate; D-Mannose 6-phosphate; GDP-L-fucose; D-Glucosamine; D-Galacturonate; D-Glucosamine 6-phosphate; N-Acetyl-D-glucosamine 6-phosphate; GDP-glucose; alpha-D-Galactose 1-phosphate; Chitin; ADP-glucose; CDP-glucose; UDP-D-galacturonate; D-Mannose 1-phosphate; N-Acetyl-D-mannosamine; alpha-D-Glucose 6-phosphate; Pectin; Chitosan; UDP-L-arabinose; GDP-D-mannuronate; alpha-D-Galactose; Ferricytochrome b5; Ferrocytochrome b5; L-Fucose; UDP-N-acetylmuramate; N-Acetyl-D-galactosamine; UDP-N-acetyl-D-mannosamine; CDP-4-dehydro-6-deoxy-D-glucose; GDP-4-dehydro-6-deoxy-D-mannose; UDP-apiose; Chitobiose; CDP-abequose; UDP-L-rhamnose; GDP-L-galactose; 1,4-beta-D-Xylan; Arabinan; N-Acetylmuramate; GDP-6-deoxy-D-talose; L-Fucose 1-phosphate; GDP-6-deoxy-D-mannose; N-Glycoloyl-neuraminate; CDP-3,6-dideoxy-D-glucose; CDP-3,6-dideoxy-D-mannose; CMP-N-glycoloylneuraminate; UDP-alpha-D-galactofuranose; beta-L-Arabinose 1-phosphate; 1-Phospho-alpha-D-galacturonate; UDP-4-dehydro-6-deoxy-D-glucose; N-Acetyl-D-mannosamine 6-phosphate; CDP-4-dehydro-3,6-dideoxy-D-glucose; N-Acetyl-alpha-D-glucosamine 1-phosphate; UDP-N-acetyl-2-amino-2-deoxy-D-glucuronate; UDP-2-acetamido-4-dehydro-2,6-dideoxyglucose; UDP-2-acetamido-4-amino-2,4,6-trideoxy-alpha-D-glucose; UDP-N-acetyl-3-(1-carboxyvinyl)-D-glucosamine; D-Glucuronate 1-phosphate; D-Glucosaminide; alpha-D-Glucosamine 1-phosphate; UDP-N-acetyl-D-mannosaminouronate; N-Acetylneuraminate 9-phosphate; D-Galactosamine 6-phosphate; UDP-6-sulfoquinovose; UDP-N-acetyl-D-galactosaminuronic acid; GDP-L-gulose; UDP-L-Ara4N; UDP-L-Ara4FN; UDP-L-Ara4O; Undecaprenyl phosphate alpha-L-Ara4FN; Undecaprenyl phosphate alpha-L-Ara4N; alpha-D-Arabinopyranose 1-phosphate; N-Acetylmuramic acid 6-phosphate; GDP-D-arabinopyranose; CDP-4-dehydro-3,6-dideoxy-D-glucose epimer; CDP-ascarylose; UDP-4-keto-rhamnose; N-Acetyl-alpha-D-galactosamine 1-phosphate; UDP-L-arabinofuranose; UDP-2,3-diacetamido-2,3-dideoxy-alpha-D-glucuronate; UDP-2,3-diacetamido-2,3-dideoxy-alpha-D-mannuronate; 1,6-Anhydro-N-acetyl-beta-muramate; UDP-2-acetamido-2,6-dideoxy-beta-L-arabino-hexos-4-ulose; UDP-4-amino-4,6-dideoxy-N-acetyl-beta-L-altrosamine; UDP-2,4-bis(acetamido)-2,4,6-trideoxy-beta-L-altropyranose; 2,4-Bis(acetamido)-2,4,6-trideoxy-beta-L-altropyranose; Pseudaminic acid; CMP-pseudaminic acid; UDP-N,N'-diacetylbacillosamine; UDP-2-acetamido-3-amino-2,3-dideoxy-alpha-D-glucuronate; UDP-2-acetamido-2-deoxy-alpha-D-ribo-hex-3-uluronate; N,N'-Diacetyllegionaminate; CMP-N,N'-diacetyllegionaminate; 2,4-Diacetamido-2,4,6-trideoxy-D-mannopyranose; GDP-4-amino-4,6-dideoxy-alpha-D-mannose; GDP-4-acetamido-4,6-dideoxy-alpha-D-mannose; 3-Deoxy-D-glycero-D-galacto-non-2-ulopyranosonate; N-Acetylmuramic acid alpha-1-phosphate; 3-Deoxy-D-glycero-D-galacto-non-2-ulopyranosonate 9-phosphate; CMP-3-deoxy-D-glycero-D-galacto-non-2-ulopyranosonate; alpha-D-Galactosamine 1-phosphate; UDP-N-acetyl-alpha-D-xylosamine

## Modules complete in this genome
* UDP-Glc biosynthesis, Glc => UDP-Glc (M00549)
* UDP-GlcNAc biosynthesis, prokaryotes, Fru-6P => UDP-GlcNAc (M00909)
* UDP-MurNAc biosynthesis, Fru-6P => UDP-MurNAc (M00995)
* UDP-GlcA/GalA biosynthesis, UDP-Glc => UDP-GlcA => UDP-GalA (M00999)
* UDP-Galf biosynthesis, UDP-Glc => UDP-Galf (M01004)
* GDP-Man biosynthesis, Fru-6P => GDP-Man (M01000)

## Related pathways
* Glycolysis / Gluconeogenesis; Pentose and glucuronate interconversions; Fructose and mannose metabolism; Galactose metabolism; Ascorbate and aldarate metabolism; Starch and sucrose metabolism; Polyketide sugar unit biosynthesis; Acarbose and validamycin biosynthesis; Lipopolysaccharide biosynthesis; Peptidoglycan biosynthesis
